# WNT10B
Organism: Macaca mulatta

Receptors in cell-cell communication lists:
FZD4: listed by ConnectomeDB2025; inferred from the human pair; PMID 27458145
FZD5: listed by ConnectomeDB2025; inferred from the human pair; PMID 11092808
FZD6: listed by ConnectomeDB2025; inferred from the human pair; PMID 24873871, 30594556, 33497493
FZD7: listed by ConnectomeDB2025; inferred from the human pair; PMID 29979633
LRP5: listed by ConnectomeDB2025; inferred from the human pair; PMID 25802278
LRP6: listed by ConnectomeDB2025; inferred from the human pair; PMID 20713706, 30594556